Lysine degradation - Magnetovirga frankeli
KEGG pathway mfra00310
Organism: Magnetovirga frankeli (Prokaryotes > Bacteria > other Gammaproteobacteria > Magnetovirga)
Projected from a reference pathway through KEGG orthologs, so not all of it need apply to this organism.
Only part of this genome's gene assignments is listed here.
Class: Metabolism > Amino acid metabolism

Reactions:
  [Dihydrolipoyllysine-residue succinyltransferase] S-glutaryldihydrolipoyllysine => Glutaryl-CoA. Glutaryl-CoA + Enzyme N6-(dihydrolipoyl)lysine <=> CoA + [Dihydrolipoyllysine-residue succinyltransferase] S-glutaryldihydrolipoyllysine (R02571, EC 2.3.1.61). Catalysed by 2-oxoglutarate dehydrogenase E2 component (dihydrolipoamide succinyltransferase): odhB (D5125_16370).
  Enzyme N6-(dihydrolipoyl)lysine => Enzyme N6-(lipoyl)lysine. Enzyme N6-(dihydrolipoyl)lysine + NAD+ <=> Enzyme N6-(lipoyl)lysine + NADH + H+ (R07618, EC 1.8.1.4). Catalysed by dihydrolipoyl dehydrogenase: D5125_00130.
